EMBL GEMs Jeotgalicoccus saudimassiliensis 13MG44 air: Methionine Metabolism
Organism: Jeotgalicoccus saudimassiliensis 13MG44 air
21 reactions and 10 genes.
The model file names no subsystems; reactions are grouped by the subsystem or pathway that their identifiers have in BiGG, VMH, KEGG or MetaCyc, so a group may be only a fragment of its pathway.

reaction | equation | compartment | EC | gene rule | PMID
HSERTA: Homoserine O trans acetylase | Acetyl-CoA + L-Homoserine <-> CoA + O Acetyl L homoserine | cytosol | 2.3.1.31 | WP_035809761.1 or WP_035810325.1 | -
AHSERL2: O acetylhomoserine  thiol  lyase | Hydrogen sulfide + O Acetyl L homoserine -> Acetate + H+ + L-Homocysteine | cytosol | 2.5.1.49 | WP_035810091.1 or WP_035810325.1 | -
HCYSMT: Homocysteine S-methyltransferase | S-Adenosyl-L-methionine + L-Homocysteine -> S-Adenosyl-L-homocysteine + H+ + L-Methionine | cytosol | 2.1.1.10 | - | -
AHCYSNS: S-adenosylhomocysteine nucleosidase | S-Adenosyl-L-homocysteine + H2O -> Adenine + S-Ribosyl-L-homocysteine | cytosol | 3.2.2.9 | WP_074431612.1 | -
RHCCE: S-ribosylhomocysteine cleavage enzyme | S-Ribosyl-L-homocysteine -> 4,5-dihydroxy-2,3-pentanedione + L-Homocysteine | cytosol | 4.4.1.21 | WP_035811025.1 | -
DHPTDCs2: 4,5-dihydroxy-2,3-pentanedione cyclization (spontaneous) | 4,5-dihydroxy-2,3-pentanedione -> (2R,4S)-2-methyl-2,4-dihydroxydihydrofuran-3-one | cytosol | - | none (spontaneous) | -
MTHTHFSs: (2R,4S)-2-methyl-2,3,3,4-tetrahydroxytetrahydrofuran synthesis (spontaneous) | H2O + (2R,4S)-2-methyl-2,4-dihydroxydihydrofuran-3-one -> (2R,4S)-2-methyl-2,3,3,4-tetrahydroxytetrahydrofuran | cytosol | - | none (spontaneous) | -
METS_1: METS | 5-Methyltetrahydrofolate + L-Homocysteine -> L-Methionine + 5,6,7,8-Tetrahydrofolate | cytosol | 2.1.1.13 | - | -
METAT: Methionine adenosyltransferase | ATP + H2O + L-Methionine -> S-Adenosyl-L-methionine + Phosphate + Diphosphate | cytosol | 2.5.1.6 | WP_035809379.1 | -
CYTOM: Cytosine 5 methyltransferase | S-Adenosyl-L-methionine + Cytosine <-> S-Adenosyl-L-homocysteine + H+ + 5-Methylcytosine | cytosol | 2.1.1.37 | WP_035810644.1 | -
METOX1s: Methionine oxidation (spontaneous) | Hydrogen peroxide + L-Methionine -> H2O + L-Methionine Sulfoxide | cytosol | - | none (spontaneous) | -
METSOXR1: L-methionine-S-oxide reductase | L-Methionine Sulfoxide + Reduced thioredoxin -> H2O + L-Methionine + Oxidized thioredoxin | cytosol | 1.8.4.14 | WP_035808875.1 | -
METOX2s: Methionine oxidation 2 (spontaneous) | Hydrogen peroxide + L-Methionine -> H2O + L-methionine-R-sulfoxide | cytosol | - | none (spontaneous) | -
METSOXR2: L-methionine-R-sulfoxide reductase | L-methionine-R-sulfoxide + Reduced thioredoxin -> H2O + L-Methionine + Oxidized thioredoxin | cytosol | 1.8.4.14 | WP_035808875.1 | -
METB1: Metb1 | L-Cysteine + O Acetyl L homoserine -> Acetate + L-Cystathionine + H+ | cytosol | 2.5.1.48 | WP_035810091.1 | -
CYSTGL: Cystathionine g lyase | L-Cystathionine + H2O -> 2-Oxobutanoate + L-Cysteine + Ammonium | cytosol | 4.4.1.1 | - | -
SHSL1: O-succinylhomoserine lyase (L-cysteine) | L-Cysteine + O-Succinyl-L-homoserine -> L-Cystathionine + H+ + Succinate | cytosol | 2.5.1.48 | WP_035809769.1 or WP_035810091.1 or WP_035810325.1 | -
CYSTL: Cystathionine b-lyase | L-Cystathionine + H2O -> L-Homocysteine + Ammonium + Pyruvate | cytosol | 4.4.1.8 | WP_035809321.1 | -
HSST: Homoserine O-succinyltransferase | L-Homoserine + Succinyl-CoA -> CoA + O-Succinyl-L-homoserine | cytosol | 2.3.1.46 | WP_035809761.1 | -
SHSL2r: O-succinylhomoserine lyase (H2S) | Hydrogen sulfide + O-Succinyl-L-homoserine -> H+ + L-Homocysteine + Succinate | cytosol | 2.5.1.48 | WP_035810091.1 or WP_035810325.1 | -
SHSL4r: O succinylhomoserine lyase  elimination   reversible | H2O + O-Succinyl-L-homoserine -> 2-Oxobutanoate + H+ + Ammonium + Succinate | cytosol | 4.2.99.9 | WP_035810091.1 | -